Photosynthesis - Chamaesiphon minutus
KEGG pathway cmp00195
Organism: Chamaesiphon minutus (Prokaryotes > Bacteria > Cyanobacteriota > Chamaesiphon)
The steps and any description are KEGG's general ones. This genome's genes are matched to them by orthology.
Class: Metabolism > Energy metabolism

Photosynthesis in green plants and specialized bacteria is the process of utilizing light energy to synthesize organic compounds from carbon dioxide and water. It consists of the light dependent part (light reaction) and the light independent part (dark reaction, carbon fixation). The light reaction takes place in thylakoid, a membrane-bound compartment inside chloroplasts and cyanobacteria. The light energy is used by photosystems I and II to generate proton motive force and reducing power (NADPH or NADH). The proton motive force is used by ATP synthase to generate ATP, essentially in the same way as the mitochondrial respiratory chain. The supplies of ATP and NAD(P)H are then used to fix carbon dioxide.

Reactions:
Plastoquinol + Oxidized plastocyanin => Plastoquinone + Reduced plastocyanin. Plastoquinol + 2 Oxidized plastocyanin + 2 H+ <=> Plastoquinone + 2 Reduced plastocyanin + 4 H+ (R03817, EC 7.1.1.6). Catalysed by cytochrome b6-f complex iron-sulfur subunit: Cha6605_2993, Cha6605_0174, Cha6605_1594, Cha6605_1789, Cha6605_0479.
Plastoquinone + H2O => Plastoquinol + Oxygen. 2 H2O + 2 Plastoquinone + 4 hn <=> Oxygen + 2 Plastoquinol (R09503, EC 1.10.3.9). Catalysed by photosystem II P680 reaction center D1 protein: Cha6605_4379, Cha6605_5282, Cha6605_4162; photosystem II P680 reaction center D2 protein: Cha6605_3640.
Reduced plastocyanin + Oxidized ferredoxin => Oxidized plastocyanin + Reduced ferredoxin. Reduced plastocyanin + Oxidized ferredoxin + hn <=> Oxidized plastocyanin + Reduced ferredoxin (R09542, EC 1.97.1.12). Catalysed by photosystem I P700 chlorophyll a apoprotein A1: Cha6605_2950; photosystem I P700 chlorophyll a apoprotein A2: Cha6605_2949; photosystem I iron-sulfur center: Cha6605_3432.

Other genes on the map:
Cha6605_2514: photosystem II chlorophyll-binding protein CP47 [K02704]
Cha6605_3641: photosystem II reaction center protein P6/CP43 [K02705]
Cha6605_5059: cytochrome b559, alpha subunit [K02707]
Cha6605_5058: cytochrome b559, beta subunit [K02708]
Cha6605_4044: Photosystem II 10 kDa phosphoprotein [K02709]
Cha6605_0017: Photosystem II reaction centre I protein [K02710]
Cha6605_5056: PsbJ [K02711]
Cha6605_4934: Photosystem II 4 kDa reaction centre component [K02712]
Cha6605_5057: PsbL protein [K02713]
Cha6605_2997: photosystem II reaction center protein PsbM [K02714]
Cha6605_4169: Manganese-stabilising protein / photosystem II polypeptide [K02716]
Cha6605_4654: PsbP [K02717]
Cha6605_2513: Photosystem II reaction centre T protein [K02718]
Cha6605_3769: Photosystem II 12 kDa extrinsic protein (PsbU) [K02719]
Cha6605_3717: cytochrome c-550 [K02720]
Cha6605_0795: Photosystem II reaction centre X protein (PsbX) [K02722]
Cha6605_3840: Photosystem II protein Y (PsbY) [K02723]
Cha6605_0192: photosystem II core protein PsbZ [K02724]
Cha6605_0334: photosystem II protein Psb27 [K08902]
Cha6605_4503: photosystem II reaction center protein Psb28 [K08903]
Cha6605_0266: PsaD [K02692]
Cha6605_0421: Photosystem I reaction centre subunit IV / PsaE [K02693]
Cha6605_4969: Photosystem I reaction centre subunit IV / PsaE [K02693]
Cha6605_4614: Photosystem I reaction centre subunit III [K02694]
Cha6605_5055: photosystem I reaction center subunit VIII [K02696]
Cha6605_4613: Photosystem I reaction centre subunit IX / PsaJ [K02697]
Cha6605_5835: hypothetical protein [K02698]
Cha6605_5836: Photosystem I psaG / psaK [K02698]
Cha6605_4612: Photosystem I reaction centre subunit XI [K02699]
Cha6605_4881: Photosystem I reaction centre subunit XI [K02699]
Cha6605_5243: photosystem I reaction center subunit XII [K02700]
Cha6605_0175: Apocytochrome F [K02634]
Cha6605_5227: cytochrome b subunit of the bc complex [K02635]
Cha6605_5913: hypothetical protein [K02635]
Cha6605_5226: cytochrome b6/f complex subunit IV [K02637]
Cha6605_5912: cytochrome b6/f complex subunit IV [K02637]
Cha6605_4879: Cytochrome B6-F complex subunit 5 [K02640]
Cha6605_4244: Cytochrome B6-F complex subunit VI (PetL) [K02642]
Cha6605_3736: PetM family of cytochrome b6f complex subunit 7 [K02643]
Cha6605_3193: PetN [K03689]
Cha6605_2463: ferredoxin, (2Fe-2S) [K02639]
Cha6605_2447: ferredoxin, (2Fe-2S) [K02639]
Cha6605_4915: ferredoxin, (2Fe-2S) [K02639]
Cha6605_3172: ferredoxin, (2Fe-2S) [K02639]
Cha6605_3699: Oxidoreductase FAD-binding domain/CpcD/allophycocyanin linker domain/Oxidoreductase NAD-binding domain protein [K02641; EC 1.18.1.2]
Cha6605_3718: cytochrome c, mono- and diheme variants family [K08906]
Cha6605_3502: ATP synthase, F1 epsilon subunit [K02114]
Cha6605_3501: ATP synthase, F1 beta subunit [K02112; EC 7.1.2.2, 7.2.2.1]
Cha6605_3096: ATP synthase, F1 gamma subunit [K02115]
Cha6605_3095: proton translocating ATP synthase, F1 alpha subunit [K02111; EC 7.1.2.2, 7.2.2.1]
Cha6605_3094: ATP synthase, F1 delta subunit [K02113]
Cha6605_3092: F0F1-type ATP synthase, beta subunit [K02109]
Cha6605_3093: F0F1-type ATP synthase, beta subunit [K02109]
Cha6605_3091: ATP synthase, F0 subunit c [K02110]
Cha6605_3090: F0F1-type ATP synthase, alpha subunit [K02108]

Modules complete in this genome:
F-type ATPase, prokaryotes and chloroplasts (M00157)
Cytochrome b6f complex (M00162)
Photosystem II (M00161)
Photosystem I (M00163)
